Solyc03g112430.1 targets
Solanum lycopersicum, PlantRegMap

Method: promoter motif matches that lie in conserved elements or pass the FunTFBS conservation filter

Targets with a functional binding site (FunTFBS) (675):
ABCF6 ABCG4 ACI39 AGO4B BAM1 CCS CMT2 CTR1 CYP734A8 DNApolalpha DREB3 FKBP15-2 fw2.2 GAL83 GID2 GWD H2B-2 IMPCHase LAT61 MED6 MET1 MKK2 MKS2c MLO mpka1;1
MSRA4 OFP6 PIP2-6 PIP2-9 RanBP1 RPS25 Solyc00g006050.1 Solyc00g014830.2 Solyc00g014840.1 Solyc00g024690.1 Solyc00g025290.1 Solyc00g025400.2 Solyc00g026860.1 Solyc00g027870.1 Solyc00g028120.1 Solyc00g036760.1 Solyc00g047700.2 Solyc00g073900.1 Solyc00g075440.1 Solyc00g124840.1 Solyc00g134830.1 Solyc00g181250.2 Solyc00g207960.1 Solyc00g256710.1 Solyc00g286020.1
Solyc01g006680.2 Solyc01g006780.2 Solyc01g007760.2 Solyc01g007840.2 Solyc01g008020.2 Solyc01g008190.2 Solyc01g008260.2 Solyc01g008280.2 Solyc01g008340.2 Solyc01g009070.2 Solyc01g009100.2 Solyc01g010400.1 Solyc01g010440.2 Solyc01g010950.2 Solyc01g014280.2 Solyc01g014290.1 Solyc01g020120.1 Solyc01g044290.1 Solyc01g056350.1 Solyc01g056910.1 Solyc01g057880.1 Solyc01g058590.1 Solyc01g059820.1 Solyc01g065490.2 Solyc01g066880.2
Solyc01g068330.2 Solyc01g073920.2 Solyc01g079580.2 Solyc01g081230.2 Solyc01g086860.2 Solyc01g087300.2 Solyc01g088450.2 Solyc01g088670.1 Solyc01g088820.2 Solyc01g090000.1 Solyc01g090220.2 Solyc01g090640.2 Solyc01g090680.2 Solyc01g091370.2 Solyc01g091420.1 Solyc01g091910.2 Solyc01g094540.2 Solyc01g097730.2 Solyc01g100310.2 Solyc01g100360.2 Solyc01g100660.2 Solyc01g102460.2 Solyc01g102810.2 Solyc01g103200.2 Solyc01g103640.2
Solyc01g103850.2 Solyc01g104430.1 Solyc01g104560.2 Solyc01g106020.2 Solyc01g107580.2 Solyc01g107870.2 Solyc01g108420.2 Solyc01g108840.2 Solyc01g108910.2 Solyc01g110030.2 Solyc01g110040.2 Solyc01g110220.1 Solyc01g110250.1 Solyc01g110260.1 Solyc01g110480.2 Solyc01g110490.2 Solyc01g111160.2 Solyc01g111270.2 Solyc01g111550.2 Solyc01g111590.2 Solyc02g014630.1 Solyc02g030100.2 Solyc02g032760.1 Solyc02g060570.1 Solyc02g060580.1
Solyc02g060590.1 Solyc02g060600.1 Solyc02g061640.1 Solyc02g061660.1 Solyc02g061680.1 Solyc02g061720.1 Solyc02g062150.1 Solyc02g062400.2 Solyc02g065080.2 Solyc02g067620.1 Solyc02g068750.1 Solyc02g069230.2 Solyc02g069340.2 Solyc02g071930.1 Solyc02g072160.2 Solyc02g074600.2 Solyc02g076730.2 Solyc02g076740.1 Solyc02g077830.1 Solyc02g078060.1 Solyc02g078230.1 Solyc02g079380.1 Solyc02g080610.2 Solyc02g080810.2 Solyc02g081760.1
Solyc02g081910.1 Solyc02g082130.1 Solyc02g082180.2 Solyc02g082310.1 Solyc02g083200.2 Solyc02g083430.1 Solyc02g083840.1 Solyc02g085150.2 Solyc02g085550.1 Solyc02g085820.2 Solyc02g086000.1 Solyc02g086390.1 Solyc02g086710.2 Solyc02g087600.2 Solyc02g087720.1 Solyc02g090180.2 Solyc02g090760.2 Solyc02g091670.1 Solyc02g092010.2 Solyc02g092200.2 Solyc02g092390.2 Solyc02g092650.2 Solyc02g092910.2 Solyc02g093060.2 Solyc03g005330.1
Solyc03g006510.2 Solyc03g007070.2 Solyc03g032000.2 Solyc03g033990.1 Solyc03g043660.2 Solyc03g044430.2 Solyc03g044900.2 Solyc03g062650.2 Solyc03g065350.1 Solyc03g081220.1 Solyc03g082980.2 Solyc03g093340.2 Solyc03g097740.1 Solyc03g098200.2 Solyc03g111460.1 Solyc03g111840.2 Solyc03g112150.1 Solyc03g112360.1 Solyc03g112760.2 Solyc03g113350.2 Solyc03g113650.2 Solyc03g113750.1 Solyc03g114040.2 Solyc03g114710.2 Solyc03g114920.1
Solyc03g114970.2 Solyc03g115660.2 Solyc03g115680.2 Solyc03g115740.1 Solyc03g116220.1 Solyc03g116990.1 Solyc03g117720.2 Solyc03g117730.2 Solyc03g119590.1 Solyc03g119800.1 Solyc03g119930.1 Solyc03g121020.2 Solyc03g121110.2 Solyc03g121260.2 Solyc03g121620.1 Solyc03g121860.1 Solyc03g121960.2 Solyc03g123640.2 Solyc04g005590.2 Solyc04g006930.2 Solyc04g008580.2 Solyc04g008600.2 Solyc04g008680.2 Solyc04g008710.2 Solyc04g008790.1
Solyc04g009380.1 Solyc04g009520.2 Solyc04g014250.2 Solyc04g014340.1 Solyc04g014370.2 Solyc04g015140.1 Solyc04g016160.2 Solyc04g016510.2 Solyc04g017710.2 Solyc04g026010.1 Solyc04g039620.2 Solyc04g039690.1 Solyc04g040050.1 Solyc04g049360.2 Solyc04g050760.2 Solyc04g050770.1 Solyc04g050780.1 Solyc04g053140.1 Solyc04g054170.2 Solyc04g054960.1 Solyc04g055080.2 Solyc04g056560.2 Solyc04g071040.2 Solyc04g071090.2 Solyc04g071100.1
Solyc04g071970.2 Solyc04g074710.2 Solyc04g076390.2 Solyc04g078490.1 Solyc04g079310.2 Solyc04g080450.1 Solyc04g080870.1 Solyc04g080970.2 Solyc04g081430.2 Solyc04g081440.2 Solyc04g081890.1 Solyc04g082470.1 Solyc04g082690.1 Solyc04g082790.2 Solyc04g082960.1 Solyc05g006550.2 Solyc05g006640.2 Solyc05g008410.1 Solyc05g008420.2 Solyc05g008870.2 Solyc05g009150.2 Solyc05g009350.2 Solyc05g009390.2 Solyc05g009400.1 Solyc05g009890.1
Solyc05g010290.1 Solyc05g010790.1 Solyc05g012160.2 Solyc05g012530.1 Solyc05g013020.1 Solyc05g013880.1 Solyc05g014160.2 Solyc05g014730.1 Solyc05g014760.2 Solyc05g015730.1 Solyc05g016000.1 Solyc05g018330.1 Solyc05g018340.2 Solyc05g018750.2 Solyc05g023620.1 Solyc05g044620.1 Solyc05g048810.2 Solyc05g050590.2 Solyc05g050850.2 Solyc05g051840.1 Solyc05g052850.2 Solyc05g053490.2 Solyc05g053730.2 Solyc05g054120.1 Solyc05g054590.2
Solyc05g055110.2 Solyc05g055460.1 Solyc05g055920.2 Solyc05g056460.2 Solyc06g005390.1 Solyc06g005420.1 Solyc06g005430.1 Solyc06g010030.2 Solyc06g016760.1 Solyc06g024250.1 Solyc06g034100.2 Solyc06g035670.1 Solyc06g035960.2 Solyc06g051570.2 Solyc06g053420.2 Solyc06g053700.1 Solyc06g054220.2 Solyc06g054290.1 Solyc06g060430.1 Solyc06g062410.1 Solyc06g062630.2 Solyc06g062960.1 Solyc06g065380.2 Solyc06g065510.2 Solyc06g065840.2
Solyc06g066070.1 Solyc06g066660.2 Solyc06g068350.1 Solyc06g068400.2 Solyc06g068410.2 Solyc06g068920.2 Solyc06g069220.1 Solyc06g069250.1 Solyc06g069510.2 Solyc06g069520.2 Solyc06g072040.1 Solyc06g072990.1 Solyc06g073300.1 Solyc06g073510.2 Solyc06g073530.1 Solyc06g073670.2 Solyc06g073980.2 Solyc06g074400.2 Solyc06g075180.1 Solyc06g075300.1 Solyc06g075310.2 Solyc06g076810.1 Solyc06g076830.1 Solyc06g082210.1 Solyc06g082220.2
Solyc06g082370.2 Solyc06g082480.2 Solyc06g083120.1 Solyc06g083430.1 Solyc06g083740.1 Solyc06g084130.2 Solyc06g084320.1 Solyc07g007830.2 Solyc07g018230.1 Solyc07g021680.1 Solyc07g021700.2 Solyc07g026820.1 Solyc07g032730.2 Solyc07g040940.2 Solyc07g041070.2 Solyc07g041490.1 Solyc07g041920.2 Solyc07g042460.1 Solyc07g042700.2 Solyc07g043000.2 Solyc07g043250.1 Solyc07g047980.1 Solyc07g049570.2 Solyc07g049620.1 Solyc07g049720.2
Solyc07g054350.1 Solyc07g055170.1 Solyc07g055280.2 Solyc07g056130.1 Solyc07g056340.2 Solyc07g061810.1 Solyc07g062180.2 Solyc07g062450.2 Solyc07g063140.1 Solyc07g063150.2 Solyc07g064520.2 Solyc07g065470.2 Solyc07g065540.1 Solyc07g066570.2 Solyc08g005190.2 Solyc08g005930.1 Solyc08g006160.2 Solyc08g006290.1 Solyc08g006580.2 Solyc08g007910.2 Solyc08g007990.2 Solyc08g008170.2 Solyc08g008440.1 Solyc08g014170.1 Solyc08g015680.1
Solyc08g042010.2 Solyc08g044230.1 Solyc08g044540.1 Solyc08g060940.1 Solyc08g062910.2 Solyc08g065950.1 Solyc08g067190.2 Solyc08g067370.1 Solyc08g067420.2 Solyc08g067430.2 Solyc08g067630.2 Solyc08g068050.2 Solyc08g068260.1 Solyc08g074380.1 Solyc08g074660.1 Solyc08g075080.2 Solyc08g075650.2 Solyc08g075660.1 Solyc08g075780.2 Solyc08g075930.2 Solyc08g076010.2 Solyc08g077450.2 Solyc08g077460.2 Solyc08g077800.2 Solyc08g077850.1
Solyc08g077990.2 Solyc08g078280.1 Solyc08g078990.1 Solyc08g079000.2 Solyc08g079550.1 Solyc08g081630.1 Solyc08g082200.2 Solyc08g082640.2 Solyc08g082650.2 Solyc08g082730.2 Solyc08g083270.1 Solyc09g005870.1 Solyc09g006000.2 Solyc09g007200.2 Solyc09g008820.2 Solyc09g009140.2 Solyc09g009270.1 Solyc09g009680.2 Solyc09g009840.1 Solyc09g010450.1 Solyc09g010800.2 Solyc09g010840.1 Solyc09g011030.2 Solyc09g011350.1 Solyc09g011860.2
Solyc09g014160.1 Solyc09g018280.1 Solyc09g018830.2 Solyc09g018910.1 Solyc09g055230.2 Solyc09g056030.1 Solyc09g056040.2 Solyc09g060090.2 Solyc09g062970.1 Solyc09g064510.2 Solyc09g074790.1 Solyc09g074890.1 Solyc09g082150.1 Solyc09g082970.2 Solyc09g083100.1 Solyc09g083320.1 Solyc09g089740.2 Solyc09g089980.1 Solyc09g090340.1 Solyc09g090380.1 Solyc09g090760.2 Solyc09g092100.2 Solyc09g092360.2 Solyc09g092460.2 Solyc09g092720.2
Solyc09g097850.1 Solyc10g005520.2 Solyc10g005650.2 Solyc10g005930.1 Solyc10g006380.1 Solyc10g008850.1 Solyc10g011670.2 Solyc10g011880.1 Solyc10g017680.1 Solyc10g018290.1 Solyc10g019130.1 Solyc10g039250.1 Solyc10g044450.1 Solyc10g044580.1 Solyc10g044980.1 Solyc10g047300.1 Solyc10g047640.1 Solyc10g050150.1 Solyc10g051090.1 Solyc10g054500.1 Solyc10g054890.1 Solyc10g055550.1 Solyc10g055700.1 Solyc10g074960.1 Solyc10g076270.1
Solyc10g076360.1 Solyc10g076730.1 Solyc10g078540.1 Solyc10g078660.1 Solyc10g078940.1 Solyc10g079190.1 Solyc10g079270.1 Solyc10g079360.1 Solyc10g079500.1 Solyc10g079890.1 Solyc10g080120.1 Solyc10g080580.1 Solyc10g081250.1 Solyc10g081350.1 Solyc10g081460.1 Solyc10g083230.1 Solyc10g083650.1 Solyc10g083760.1 Solyc10g083880.1 Solyc10g084190.1 Solyc10g084220.1 Solyc10g084350.1 Solyc10g084360.1 Solyc10g084530.1 Solyc10g084550.1
Solyc10g084640.1 Solyc10g084800.1 Solyc10g085050.1 Solyc10g085070.1 Solyc10g085410.1 Solyc10g085440.1 Solyc10g085450.1 Solyc10g085600.1 Solyc10g085790.1 Solyc10g086340.1 Solyc11g005130.1 Solyc11g005490.1 Solyc11g005720.1 Solyc11g006080.1 Solyc11g006190.1 Solyc11g006620.1 Solyc11g006770.1 Solyc11g007080.1 Solyc11g007610.1 Solyc11g008070.1 Solyc11g008290.1 Solyc11g008360.1 Solyc11g008380.1 Solyc11g008710.1 Solyc11g008780.1
Solyc11g008800.1 Solyc11g008940.1 Solyc11g010360.1 Solyc11g010510.1 Solyc11g010840.1 Solyc11g011410.1 Solyc11g011970.1 Solyc11g012120.1 Solyc11g012130.1 Solyc11g012700.1 Solyc11g012900.1 Solyc11g013140.1 Solyc11g013180.1 Solyc11g013270.1 Solyc11g013530.1 Solyc11g016990.1 Solyc11g017420.1 Solyc11g019960.1 Solyc11g030410.1 Solyc11g030420.1 Solyc11g032110.1 Solyc11g032230.1 Solyc11g039480.1 Solyc11g042620.1 Solyc11g043180.1
Solyc11g045050.1 Solyc11g045640.1 Solyc11g056480.1 Solyc11g056650.1 Solyc11g062060.1 Solyc11g062220.1 Solyc11g063580.1 Solyc11g064800.1 Solyc11g065220.1 Solyc11g065630.1 Solyc11g065750.1 Solyc11g066020.1 Solyc11g066100.1 Solyc11g066150.1 Solyc11g066490.1 Solyc11g066620.1 Solyc11g066650.1 Solyc11g067090.1 Solyc11g070070.1 Solyc11g071370.1 Solyc11g071750.1 Solyc11g071930.1 Solyc11g071950.1 Solyc11g072230.1 Solyc11g072410.1
Solyc11g073030.1 Solyc11g073150.1 Solyc11g073250.1 Solyc11g073260.1 Solyc11g073280.1 Solyc12g006480.1 Solyc12g006500.1 Solyc12g007110.1 Solyc12g007130.1 Solyc12g007180.1 Solyc12g008770.1 Solyc12g008780.1 Solyc12g008970.1 Solyc12g008990.1 Solyc12g009140.1 Solyc12g009620.1 Solyc12g009960.1 Solyc12g010170.1 Solyc12g010180.1 Solyc12g010890.1 Solyc12g010900.1 Solyc12g011460.1 Solyc12g011470.1 Solyc12g013470.1 Solyc12g013480.1
Solyc12g013510.1 Solyc12g014120.1 Solyc12g014210.1 Solyc12g017280.1 Solyc12g017780.1 Solyc12g017830.1 Solyc12g017910.1 Solyc12g036630.1 Solyc12g038710.1 Solyc12g042340.1 Solyc12g042580.1 Solyc12g042900.1 Solyc12g044610.1 Solyc12g044640.1 Solyc12g044850.1 Solyc12g056760.1 Solyc12g056830.1 Solyc12g056970.1 Solyc12g057160.1 Solyc12g062320.1 Solyc12g062980.1 Solyc12g077490.1 Solyc12g087790.1 Solyc12g088720.1 Solyc12g088900.1
Solyc12g089240.1 Solyc12g089290.1 Solyc12g094510.1 Solyc12g094590.1 Solyc12g095780.1 Solyc12g095790.1 Solyc12g096210.1 Solyc12g096560.1 Solyc12g098520.1 Solyc12g098760.1 Solyc12g098770.1 Solyc12g098790.1 Solyc12g098850.1 Solyc12g099890.1 Solyc12g100200.1 Solyc12g100210.1 SWI3D TBG6 TBG7 TCP16 TCP19 TFAM1 TPSI1 Ty-6 vsf-1

Targets with a motif in a conserved element (960):
Solyc04g014270.2 Solyc03g007490.2 ERF-F7 Solyc04g026220.2 Solyc02g093240.1 Solyc01g103800.2 Solyc03g008010.2 Solyc04g016200.1 Solyc03g025190.2 Solyc03g119600.1 Solyc04g078160.2 Solyc10g045170.1 Solyc11g030940.1 Solyc08g062970.1 Solyc09g007650.1 CIPK6 Solyc02g082840.2 Solyc01g087040.2 Solyc11g021300.1 Solyc05g008560.1 Solyc00g126010.1 Solyc04g052890.1 Solyc04g007640.2 Solyc01g102740.2 Solyc00g011140.1
Solyc04g005380.2 Solyc09g059310.2 Solyc12g013950.1 Solyc09g008470.2 Solyc08g082720.2 Solyc02g093510.2 Solyc10g044550.1 Solyc01g112160.2 Solyc06g081980.1 Solyc08g074510.1 Solyc11g072820.1 SIZ1 Solyc10g086120.1 Solyc05g014500.1 Solyc01g096040.2 Solyc06g036480.1 H2B-3 Solyc11g039990.1 Solyc10g079850.1 Solyc02g069550.1 Solyc02g086550.2 Solyc07g065170.2 Solyc05g009820.2 Solyc12g013870.1 Solyc06g010060.1
Solyc03g119950.1 Solyc05g051040.2 Solyc11g006680.1 Solyc06g084510.2 Solyc09g074360.2 Solyc01g017500.1 Solyc06g036330.1 Solyc01g094050.1 Solyc10g083500.1 Solyc06g063160.1 Solyc00g125980.1 Solyc07g054810.1 Solyc02g063350.1 Solyc11g072270.1 Solyc12g096480.1 Solyc03g115330.1 Solyc06g011630.1 Solyc08g078090.1 Solyc02g077210.1 Solyc02g079390.2 Solyc04g080860.1 Solyc12g006210.1 Solyc12g014260.1 Solyc01g107460.2 Solyc07g021250.1
Solyc10g074690.1 Solyc06g073850.1 Solyc11g005550.1 Solyc05g054780.1 Solyc05g008630.2 RPA32b Solyc05g015930.2 Solyc03g096770.1 Solyc12g099710.1 Solyc06g082700.1 Solyc00g110870.2 Solyc11g065190.1 Solyc11g069440.1 Solyc12g088440.1 Solyc11g068870.1 Solyc12g013550.1 Solyc09g013130.2 Solyc02g068190.1 Solyc05g012130.2 Solyc12g021320.1 Solyc03g005760.1 Solyc06g005470.2 Solyc11g066730.1 Solyc03g115770.2 Solyc02g081530.1
Solyc06g053240.2 Solyc04g079850.1 Solyc03g110910.2 Solyc02g093760.2 Solyc01g095890.2 Solyc07g054730.1 Solyc10g077030.1 Solyc05g052510.2 Solyc12g077450.1 Solyc01g097110.1 Solyc07g049730.2 Solyc05g009850.2 Solyc02g094740.1 Solyc01g014710.1 Solyc02g038740.2 Solyc07g055100.2 Solyc03g111150.2 Solyc11g063620.1 Solyc03g119810.1 Solyc07g064230.2 Solyc11g005640.1 Solyc04g039880.1 Solyc10g009130.2 Solyc10g062010.1 Solyc10g079090.1
Solyc02g092990.1 Solyc03g098410.1 Solyc02g082830.1 Solyc00g015730.1 Solyc10g007680.2 Solyc12g008590.1 Solyc11g056510.1 Solyc12g098970.1 Solyc12g038990.1 Solyc11g040080.1 Solyc02g069790.2 Solyc08g080530.1 Solyc10g083260.1 Solyc11g005980.1 Solyc03g121440.2 Solyc05g012370.2 Solyc12g096600.1 CPA Solyc02g092040.1 Solyc09g065310.1 Solyc11g007910.1 Solyc05g008670.2 Solyc03g111410.2 Solyc04g005280.2 Solyc01g102690.2
Solyc02g068800.1 Solyc11g066380.1 Solyc11g007110.1 Solyc09g082770.2 Solyc05g018610.1 Solyc09g007660.1 Solyc02g037500.1 Solyc04g071860.2 Solyc05g052170.2 Solyc12g070100.1 Solyc11g066280.1 Solyc03g031950.1 Solyc07g049190.2 Solyc08g013800.2 Solyc12g010790.1 Solyc02g064670.1 Solyc02g084770.2 EZ2 Solyc07g045150.2 Solyc02g085840.2 Solyc01g095130.2 Solyc07g009070.2 Solyc08g061880.1 Solyc12g056640.1 Solyc08g074320.1
Solyc09g075600.1 Solyc00g112810.1 Solyc07g065670.1 HSD3 Solyc02g092740.1 Solyc01g081420.1 csn5 Solyc01g100340.2 Solyc11g073080.1 Solyc04g010130.1 Solyc10g077040.1 Solyc02g083410.2 Solyc09g009230.1 Solyc10g006200.2 Solyc07g049390.1 Solyc04g071150.2 Solyc12g007170.1 Solyc03g097980.2 Solyc03g115360.2 Solyc09g082960.1 Solyc10g008930.1 Solyc12g033070.1 Solyc12g008710.1 Solyc10g038000.1 Solyc08g036500.1
Solyc12g014190.1 Solyc02g090740.2 Solyc01g065600.1 Solyc10g084210.1 Solyc11g038340.1 Solyc07g051890.1 Solyc11g017250.1 Solyc01g017490.1 Solyc11g013030.1 Solyc02g086660.2 Solyc10g085420.1 Solyc12g005570.1 Solyc03g078290.2 ERF-D2 Solyc01g056850.2 Hsp90-1 Solyc07g063900.2 Solyc07g064280.2 Solyc10g081780.1 Solyc06g083310.2 Solyc08g013810.1 Solyc09g009070.1 Solyc02g072060.1 Solyc11g056530.1 Solyc12g042080.1
Solyc04g011380.2 Solyc03g111210.2 Solyc10g006490.2 Solyc09g050090.1 Solyc02g085490.1 Solyc03g025940.1 Solyc00g009090.2 Solyc03g025820.1 Solyc12g020120.1 Solyc02g090870.1 Solyc03g116110.2 Solyc03g007740.2 Solyc03g046200.1 Solyc01g058500.2 Solyc03g117190.1 Solyc12g021310.1 CHS1 Solyc08g067040.2 Solyc08g076080.2 Solyc01g010570.2 Solyc11g056470.1 Solyc08g079010.1 Solyc03g113730.2 Solyc06g084290.2 Solyc12g037970.1
Solyc03g112820.2 Solyc10g050890.1 Solyc01g065780.1 Solyc10g055350.1 Solyc06g082840.2 Solyc01g105970.2 Solyc09g011240.2 Solyc03g116900.2 Solyc04g016530.2 Solyc08g062140.1 Solyc01g066610.2 Solyc01g065800.1 Solyc06g061140.2 Solyc01g096650.2 Solyc05g025710.1 CaM6 Solyc04g054830.2 PK5 Solyc07g045560.1 Solyc02g085130.2 Solyc02g088940.2 Solyc08g036510.1 Solyc12g033000.1 Solyc03g122130.2 Solyc05g051010.2
Solyc04g077940.2 Solyc09g010050.1 Solyc08g076730.2 LHA1 CrtR-b2 PURA Solyc00g020010.1 Solyc11g013550.1 Solyc08g045770.1 Solyc07g005270.2 GGPS Solyc06g009770.1 Solyc04g007480.1 Solyc03g005310.2 Solyc11g006830.1 Solyc04g009600.2 nad6 Solyc11g010650.2 Solyc11g008820.1 Solyc07g019510.2 Solyc01g017200.1 MYC2 Solyc12g015840.1 Solyc12g098820.1 Solyc08g005060.2
Solyc04g072230.2 Solyc04g064520.2 Solyc06g074050.1 Solyc09g009440.1 Solyc00g118690.1 Solyc11g010190.1 Solyc00g025530.1 Solyc06g082990.2 Solyc11g066140.1 eIF-5A3 Solyc10g044740.1 Solyc09g025250.2 Solyc11g008500.1 Solyc02g072530.1 Solyc11g018560.1 Solyc12g038200.1 Solyc06g053250.1 rpl10 Solyc04g072090.1 Solyc01g099750.2 Solyc09g010690.2 Solyc08g059660.1 Solyc01g097380.1 Solyc07g064620.1 Solyc05g052420.1
Solyc10g009340.1 Solyc00g010550.1 Solyc08g028910.1 Solyc01g006800.2 Solyc03g111660.2 Solyc03g113000.2 Solyc11g030900.1 Solyc10g086070.1 Solyc01g109920.2 Solyc07g019530.2 Solyc05g013730.2 Solyc03g081250.1 Solyc02g055440.2 Solyc05g005690.1 Solyc01g065790.1 Solyc04g082480.2 Solyc08g068880.1 Solyc06g062480.2 Solyc02g068700.2 Solyc12g010640.1 Solyc10g005720.1 Solyc07g063620.2 Solyc03g006310.2 Solyc01g108300.2 Solyc11g013070.1
Solyc02g071890.2 Solyc07g064810.2 Solyc00g245200.1 Solyc00g014850.1 Solyc02g069980.2 Solyc03g116700.2 Solyc10g008440.2 Solyc10g079100.1 Solyc05g025570.1 Solyc02g062050.1 Solyc02g082550.2 Solyc04g077950.2 Solyc10g079970.1 Solyc09g064840.2 Solyc12g006220.1 Solyc04g082510.2 Solyc12g096590.1 Solyc09g091420.2 Solyc08g082020.2 Solyc06g066790.2 Solyc09g072800.2 Solyc01g102560.2 Solyc06g076700.1 Solyc04g007660.1 Solyc09g018960.2
Solyc06g017860.1 Solyc10g008170.2 Solyc04g016010.2 Solyc02g085940.2 Solyc11g051190.1 Solyc01g068070.2 Solyc04g049240.1 Solyc12g013810.1 Solyc08g083120.2 Solyc02g087260.1 Solyc08g007360.2 Solyc04g077130.1 Solyc02g062910.1 ERF-F4 Solyc02g067670.2 Solyc03g123420.1 Solyc11g011010.1 Solyc01g090670.2 Solyc02g083850.2 Solyc05g051420.1 Solyc12g055970.1 AMT1-1 GPXle-2 Solyc06g084470.2 Solyc08g007470.1
Solyc08g006520.1 Solyc06g061100.2 Solyc07g063680.2 Solyc02g093130.1 Solyc01g087750.2 Solyc11g007670.1 Solyc01g020570.1 Solyc07g066670.2 Solyc03g119570.1 Solyc11g008470.1 Solyc03g093990.2 Solyc02g083570.2 Solyc12g014030.1 Solyc12g009500.1 Solyc11g030390.1 Solyc05g050950.2 Solyc11g027780.1 Solyc03g006580.2 Solyc02g080150.1 Solyc11g067110.1 Solyc02g065470.1 Solyc02g014130.1 Solyc12g087930.1 Solyc07g062850.2 Solyc03g097160.2
YABBY1b Solyc10g083990.1 Solyc11g068900.1 Solyc06g074440.2 Solyc06g064920.1 Solyc07g041760.2 Solyc08g008470.1 Solyc02g078550.2 Solyc07g051920.1 Solyc07g062960.1 Solyc01g079680.2 Solyc02g085210.1 Solyc06g061110.1 Solyc12g095950.1 Solyc09g074680.2 Solyc10g084820.1 Solyc09g009600.1 Solyc01g059920.2 Solyc10g047200.1 Solyc07g042260.2 Solyc08g013820.2 Solyc12g096500.1 Solyc09g076050.2 Solyc10g008570.2 Solyc03g019700.1
Solyc09g072970.2 ABCG43 Solyc02g082690.2 Solyc05g012840.1 Solyc07g008680.2 Solyc07g017660.1 Solyc03g121380.2 Solyc11g069170.1 Solyc07g051880.1 Solyc06g075960.1 Solyc11g013190.1 Solyc08g075950.1 Solyc05g012480.2 Solyc07g043040.1 Solyc03g007180.1 Solyc05g045730.1 Solyc11g005050.1 Solyc10g050850.1 Solyc08g081880.1 Solyc04g050370.1 Solyc01g010210.1 Solyc03g097350.2 ARF2B Solyc10g081040.1 Solyc03g123730.2
ERF7 Solyc11g010560.1 Solyc01g104530.2 Solyc03g051770.2 Solyc04g016520.2 Solyc09g050110.1 Solyc05g018250.2 Solyc00g013100.1 Solyc11g008900.1 Solyc11g066770.1 Solyc08g080520.2 Solyc11g068830.1 Solyc11g006490.1 TGA2.3 Solyc08g007330.2 Solyc07g066190.1 Solyc04g049260.1 Solyc03g096640.2 CycA1 Solyc05g054730.2 Solyc09g074900.2 Solyc01g007700.2 Solyc03g122300.1 Solyc04g050360.1 Solyc09g075050.1
Solyc07g056220.2 Solyc03g117290.1 Solyc05g055130.1 Solyc05g007590.2 Solyc06g084300.1 Solyc05g054500.1 Solyc02g077890.2 Solyc02g036480.1 Solyc08g082270.2 Solyc03g118700.2 Solyc11g033280.1 Solyc04g076290.2 Solyc04g015470.2 Solyc11g063600.1 Solyc03g095780.1 Solyc10g076720.1 Solyc02g089780.2 Solyc11g022390.1 Solyc06g036700.1 Solyc11g071990.1 Solyc10g079510.1 Solyc11g071920.1 Solyc02g094210.1 Solyc09g098530.2 Solyc06g035450.2
Solyc06g005480.2 Solyc04g072100.1 Solyc09g097830.2 Solyc02g085010.1 Solyc06g084330.2 Solyc10g083710.1 Solyc07g007360.1 Solyc07g055910.2 Solyc01g109040.2 Solyc09g065160.2 Solyc04g005030.2 Solyc08g065230.1 Solyc12g044570.1 Solyc07g051860.1 Solyc06g036220.1 Solyc01g080670.2 Solyc06g007780.2 Solyc07g017610.2 Solyc04g056350.1 Solyc07g019670.2 Solyc03g058390.1 Solyc09g074650.2 Solyc04g074250.1 Solyc06g083570.2 Solyc01g011180.1
Solyc12g096780.1 EXPA6 Solyc06g074040.1 Solyc10g044910.1 Solyc06g060550.2 Solyc09g066500.2 Solyc03g098110.2 Solyc09g010650.1 Solyc04g071480.1 Solyc12g055900.1 Solyc02g032830.1 Solyc07g015970.1 Solyc03g064040.1 Solyc01g005840.2 Solyc02g091500.1 Solyc07g040950.2 Solyc09g015130.2 Solyc06g031680.2 Solyc02g087480.2 Solyc07g021670.1 COP1 Solyc08g023500.2 Solyc08g078320.2 Solyc11g071240.1 Solyc02g014670.1
Solyc11g040110.1 Solyc10g083830.1 Solyc07g025400.2 Solyc03g007010.2 Solyc03g063080.1 Solyc11g010390.1 Solyc09g075780.1 Solyc01g087230.2 Solyc03g043850.2 Solyc06g063310.1 Solyc01g007560.2 Solyc11g030570.1 Solyc10g005280.1 Solyc04g080640.1 Solyc06g074570.1 Solyc04g064750.1 Solyc02g088910.2 OFP15 Solyc04g074550.2 Solyc11g065930.1 Solyc06g069360.2 Solyc09g089870.2 Solyc05g045810.1 Solyc07g049400.1 Solyc00g023700.2
Solyc12g019210.1 Solyc03g116660.2 Solyc02g069430.2 Solyc11g008510.1 Solyc01g109840.2 Solyc01g006820.2 Solyc08g062700.2 AGO2A GH3-10 Solyc05g055440.1 Solyc06g043270.1 Solyc00g128870.2 Solyc10g050240.1 Solyc07g008190.2 Solyc10g054330.1 Solyc01g068050.2 Solyc10g047210.1 ABCG11 Solyc05g014410.1 Dof22 Solyc07g044840.2 Solyc01g100160.2 Solyc06g076870.2 Solyc11g005590.1 Solyc02g092430.1
Solyc10g081790.1 Solyc11g073190.1 Solyc05g052950.2 Solyc04g010000.2 Solyc01g016350.1 Solyc06g052040.2 Solyc07g008530.1 Solyc08g067980.1 Solyc02g083940.2 Solyc12g010400.1 Solyc11g006700.1 Solyc11g007770.1 Solyc12g042750.1 Solyc12g008420.1 Solyc01g088380.1 Solyc06g082620.1 Solyc02g087710.2 Solyc01g103160.2 Solyc01g106280.2 Solyc11g012970.1 Solyc02g080400.1 Solyc05g045820.1 Solyc07g054470.1 Solyc04g054180.2 Solyc02g055390.1
Solyc02g087010.2 Solyc06g075800.1 Solyc11g063590.1 Solyc06g052080.2 Solyc10g047360.1 Solyc05g032780.1 Solyc09g009630.2 Solyc11g063610.1 Solyc12g035650.1 Solyc11g005950.1 Solyc05g047390.1 Solyc11g042820.1 Solyc07g054400.1 Solyc08g066900.1 Solyc08g068840.2 Solyc09g061590.1 Solyc12g068070.1 Solyc02g064660.1 Solyc01g058490.1 Solyc03g005770.1 Solyc04g082000.2 Solyc10g055520.1 Solyc03g044910.1 Solyc06g034230.1 Solyc02g072230.2
ACI13 Solyc04g050910.1 Solyc08g078220.2 Solyc01g066560.2 Solyc01g088220.2 Solyc01g109560.2 Solyc08g076610.2 Solyc02g085660.1 Solyc01g091930.2 Solyc07g062610.2 Solyc03g118240.2 Solyc07g064400.1 Solyc07g063170.1 Solyc02g077200.2 Solyc11g056390.1 Solyc04g079230.2 Solyc04g010080.2 Solyc11g042990.1 Solyc07g064740.2 Solyc07g019520.1 Solyc12g089150.1 Solyc02g085540.1 Solyc09g075500.2 Solyc04g040110.2 Solyc10g083280.1
Solyc12g098400.1 Solyc01g104490.2 Solyc08g079700.1 Solyc10g045180.1 Solyc03g080140.2 Solyc01g096830.2 Solyc06g063150.2 Solyc11g063630.1 Solyc06g072610.2 Solyc02g082770.2 Solyc11g068460.1 Solyc08g029260.1 Solyc03g032060.1 Solyc10g054560.1 Solyc12g039120.1 Solyc08g074410.2 Solyc08g074520.1 Solyc06g048530.2 Solyc02g084290.1 Solyc11g008980.1 Solyc06g059690.2 Solyc06g074780.1 Solyc03g115700.2 Solyc05g009480.1 Solyc10g055720.1
Solyc04g026360.2 Solyc01g088630.1 Solyc11g010450.1 Solyc06g053580.2 Solyc03g096830.2 Solyc09g019970.2 Solyc11g010170.1 Solyc01g068530.2 Solyc10g080090.1 Solyc03g113190.1 Solyc06g084480.2 Solyc12g007020.1 Solyc11g069960.1 Solyc07g066270.2 Solyc11g006760.1 Solyc10g080300.1 Solyc11g056640.1 Solyc06g008210.2 Solyc10g008460.2 Solyc03g113230.1 Solyc02g093170.2 Solyc00g020020.2 Solyc06g051540.2 Solyc03g115290.2 Solyc05g023630.1
Solyc01g100260.2 GRAS10 Solyc05g026380.1 Solyc10g049850.1 Solyc02g089050.2 Solyc12g036600.1 Solyc09g075560.1 Solyc02g067860.2 Solyc03g025570.2 APX6 Solyc01g106180.1 Solyc08g065940.2 Solyc06g083200.1 Solyc04g050900.1 Solyc11g065950.1 Solyc03g118080.2 Solyc10g084100.1 Solyc10g084510.1 Solyc11g068550.1 PKE1 Solyc03g118910.1 Solyc01g098480.1 CaM2 Solyc12g098930.1 Solyc05g054790.1
Solyc11g006920.1 Solyc07g045510.2 Solyc10g055580.1 Solyc03g118020.2 Solyc08g007170.1 Solyc04g077870.2 Solyc04g082770.2 Solyc03g111260.2 Solyc11g044630.1 Solyc01g087910.2 Solyc12g005010.1 Solyc01g087930.1 Solyc11g021130.1 Solyc02g076650.1 Solyc09g013160.2 Solyc00g019730.1 Solyc11g016970.1 Solyc10g047000.1 Solyc06g068100.1 Solyc12g096930.1 Solyc05g007600.1 Solyc11g066850.1 Solyc07g052310.1 Solyc05g007560.2 Solyc01g094700.2
Solyc03g007590.2 Solyc05g010250.1 Solyc11g006390.1 Solyc10g053970.1 Solyc02g092450.2 Solyc10g079930.1 Solyc03g122030.1 Solyc10g083920.1 Solyc10g008950.2 Solyc07g042810.1 Solyc09g064200.2 ACI39 Solyc06g065020.2 Solyc12g040370.1 Solyc07g045170.2 Solyc03g025180.2 Solyc11g012390.1 Solyc11g071490.1 Solyc10g085020.1 Solyc04g081250.1 Solyc07g007640.1 Solyc09g092250.2 Solyc09g007250.2 Solyc11g005020.1 Solyc05g013700.2
Solyc06g043110.1 Solyc12g009160.1 Solyc05g051680.2 Solyc10g055570.1 Solyc07g053650.2 Solyc02g068710.2 Solyc11g056300.1 Solyc01g096870.2 Solyc00g249910.1 Solyc10g076300.1 Solyc10g055340.1 Solyc11g066260.1 Solyc02g021770.1 GH3-4 Solyc02g085600.1 Solyc04g049120.2 Solyc02g068160.1 Solyc05g051130.1 Solyc06g063430.1 Solyc11g069320.1 Solyc10g018710.1 Solyc05g013360.2 Solyc04g012060.2 Solyc02g077730.2 Solyc04g082500.2
Solyc09g075120.2 Solyc05g055300.1 Solyc06g024360.1 Solyc00g025520.1 Solyc03g098090.1 Solyc06g076110.1 Solyc11g040120.1 Solyc12g099760.1 Solyc09g074420.2 Solyc10g074650.1 Solyc02g088770.2 Solyc04g078950.1 Solyc06g008120.1 Solyc02g088620.2 Solyc10g055390.1 Solyc10g080440.1 Solyc06g067880.2 Solyc01g100140.2 Solyc02g089070.2 Solyc05g008750.2 Solyc03g059400.1 DHS Solyc01g081180.1 Solyc04g007740.1 Solyc05g007150.2
Solyc04g063370.1 DNAJ Solyc07g063030.1 Solyc04g079410.2 Solyc07g053580.1 Solyc12g044800.1 Solyc12g017260.1 Solyc06g066610.2 Solyc12g056060.1 Solyc02g078880.2 Solyc10g085750.1 Solyc10g080630.1 Solyc06g050180.1 Solyc12g005520.1 Solyc03g121870.2 Solyc12g005250.1 Solyc06g076900.2 Solyc03g117820.1 Solyc02g090540.2 Solyc08g007770.2 Solyc03g071700.1 Solyc09g015140.2 Solyc11g012440.1 Solyc07g065760.1 Solyc09g082950.1
Solyc10g012090.1 Solyc11g030380.1 Solyc12g021220.1 Solyc05g041140.2 Solyc02g072080.1 Solyc08g045860.1 Solyc10g019260.1 Solyc12g005500.1 Solyc01g073740.2 Solyc04g079570.1 Solyc11g044650.1 Solyc03g124050.2 Solyc11g073270.1 Solyc05g045910.1 Solyc06g050950.2 Solyc10g007540.1 Solyc04g055050.1 Solyc11g010180.1 Solyc01g007720.2 Solyc11g008200.1 Solyc07g041720.1 abz1 Solyc05g045650.2 Solyc11g068810.1 Solyc01g107350.2
Solyc02g093000.2 Solyc09g007230.2 Solyc10g081900.1 Solyc07g066560.1 Solyc01g008680.2 Solyc01g007710.2 Solyc09g082310.1 Solyc06g007380.1 Solyc01g017050.1 Solyc12g099280.1 Solyc07g052900.1 Solyc03g071620.1 Solyc08g076770.2 Solyc01g048590.1 Solyc07g007050.1 Solyc03g007060.2 Solyc02g091190.2 CHRD Solyc01g108920.2 Solyc01g097320.2 Solyc06g036570.1 Solyc08g007370.2 Solyc12g077430.1 Solyc05g041220.1 Solyc05g052720.1
Solyc00g011130.1 Solyc03g114010.1 Solyc10g006140.2 Solyc07g051870.1 Solyc10g054570.1 Solyc03g117030.1 Solyc03g114940.2 Solyc03g111560.2 Solyc12g035820.1 Solyc00g069880.2
